oleate biosynthesis IV (anaerobic) in Pelvetia canaliculata
Subsystem of phaeogem Pelvetia canaliculata, a genome-scale metabolic model of Pelvetia canaliculata. It holds 14 reactions and 14 genes.

1. (3R)-3-Hydroxybutanoyl-[acyl-carrier-protein] hydro-lyase (RXN-9533)
   a (3R)-3-hydroxydodecanoyl-[acp] -> a (2E)-dodec-2-enoyl-[acp] + H2O  (cytosol)
   Genes: (P_canaliculata_contig41490_16088_1 and P_canaliculata_contig4629_17035_1) or (P_canaliculata_contig160442_7490_1) or (P_canaliculata_contig4629_17035_1) or (P_canaliculata_contig90339_22962_1) or (P_canaliculata_contig152923_6653_1) or (P_canaliculata_contig12_2592_1) or (P_canaliculata_contig12_2593_1)

2. RXN-16614
   a (2E)-dodec-2-enoyl-[acp] -> a (3Z)-dodec-3-enoyl-[acp]  (cytosol)
   Genes: P_canaliculata_contig160442_7490_1

3. RXN-16615
   a (3Z)-dodec-3-enoyl-[acp] + a malonyl-[acp] + H+ -> a (5Z)-3-oxo-tetradec-5-enoyl-[acp] + a soluble [acyl-carrier protein] + CO2  (cytosol)
   Genes: (P_canaliculata_contig7777_21449_1) or (P_canaliculata_contig12_2593_1)

4. RXN-16616
   NADPH + a (5Z)-3-oxo-tetradec-5-enoyl-[acp] + H+ -> a (3R,5Z)-3-hydroxy-tetradec-5-enoyl-[acp] + NADP+  (cytosol)
   Genes: (P_canaliculata_contig11733_2241_1) or (P_canaliculata_contig12_2593_1)

5. RXN-16619
   a (3R,5Z)-3-hydroxy-tetradec-5-enoyl-[acp] -> H2O + a (2E,5Z)-tetradeca-2,5-dienoyl-[acp]  (cytosol)
   Genes: (P_canaliculata_contig160442_7490_1) or (P_canaliculata_contig4629_17035_1)

6. RXN-16620
   a (2E,5Z)-tetradeca-2,5-dienoyl-[acp] + NADH + H+ -> NAD+ + a (5Z)-tetradec-5-enoyl-[acp]  (cytosol)
   Genes: (P_canaliculata_contig110643_1397_1) or (P_canaliculata_contig68_20231_1) or (P_canaliculata_contig6_19225_1 and P_canaliculata_contig4143_16068_1) or (P_canaliculata_contig3541_14797_1)

7. RXN-16621
   H+ + a (5Z)-tetradec-5-enoyl-[acp] + a malonyl-[acp] -> a (7Z)-3-oxo-hexadec-7-enoyl-[acp] + a soluble [acyl-carrier protein] + CO2  (cytosol)
   Genes: (P_canaliculata_contig7777_21449_1) or (P_canaliculata_contig12_2593_1)

8. RXN-16622
   a (7Z)-3-oxo-hexadec-7-enoyl-[acp] + H+ + NADPH -> a (3R,7Z)-3-hydroxy-hexadec-7-enoyl-[acp] + NADP+  (cytosol)
   Genes: (P_canaliculata_contig11733_2241_1) or (P_canaliculata_contig12_2593_1)

9. RXN-16623
   a (3R,7Z)-3-hydroxy-hexadec-7-enoyl-[acp] -> a (2E,7Z)-hexadeca-2,7-dienoyl-[acp] + H2O  (cytosol)
   Genes: (P_canaliculata_contig160442_7490_1) or (P_canaliculata_contig4629_17035_1)

10. RXN-16624
   a (2E,7Z)-hexadeca-2,7-dienoyl-[acp] + NADH + H+ -> a (7Z)-hexadec-7-enoyl-[acp] + NAD+  (cytosol)
   Genes: (P_canaliculata_contig110643_1397_1) or (P_canaliculata_contig68_20231_1) or (P_canaliculata_contig6_19225_1 and P_canaliculata_contig4143_16068_1) or (P_canaliculata_contig3541_14797_1)

11. RXN-16625
   a malonyl-[acp] + a (7Z)-hexadec-7-enoyl-[acp] + H+ -> a (9Z)-3-oxo-octadec-9-enoyl-[acp] + a soluble [acyl-carrier protein] + CO2  (cytosol)
   Genes: (P_canaliculata_contig7777_21449_1) or (P_canaliculata_contig12_2593_1)

12. RXN-16626
   a (9Z)-3-oxo-octadec-9-enoyl-[acp] + NADPH + H+ -> a (3R,9Z)-3-hydroxy-octadec-9-enoyl-[acp] + NADP+  (cytosol)
   Genes: (P_canaliculata_contig11733_2241_1) or (P_canaliculata_contig12_2593_1)

13. RXN-16627
   a (3R,9Z)-3-hydroxy-octadec-9-enoyl-[acp] -> a (2E,9Z)-octadeca-2,9-dienoyl-[acp] + H2O  (cytosol)
   Genes: (P_canaliculata_contig160442_7490_1) or (P_canaliculata_contig4629_17035_1)

14. RXN-16628
   a (2E,9Z)-octadeca-2,9-dienoyl-[acp] + NADH + H+ -> an oleoyl-[acp] + NAD+  (cytosol)
   Genes: (P_canaliculata_contig110643_1397_1) or (P_canaliculata_contig68_20231_1) or (P_canaliculata_contig6_19225_1 and P_canaliculata_contig4143_16068_1) or (P_canaliculata_contig3541_14797_1)